Organism: Thiocystis violascens DSM 198, genome GCF_000227745.2 (Gammaproteobacteria); 7 of 8 orthologous groups of one pathway present.

- MET3, Sulfate adenylyltransferase small subunit (COG2046; EC 2.7.7.4): THIVI_RS04370 (WP_014777419.1, 395 aa)
  sulfate + ATP + H(+) = adenosine 5'-phosphosulfate + diphosphate
- CysC, Adenylylsulfate kinase (COG0529; EC 2.7.1.25): THIVI_RS19250 (WP_014780205.1, 222 aa)
  adenosine 5'-phosphosulfate + ATP = 3'-phosphoadenylyl sulfate + ADP + H(+)
- CysH, Phosphoadenylyl sulfate (PAPS) reductase (COG0175; EC 1.8.4.8): THIVI_RS06820 (WP_014777890.1, 243 aa), THIVI_RS11985 (WP_014778857.1, 449 aa)
  [thioredoxin]-disulfide + sulfite + adenosine 3',5'-bisphosphate + 2 H(+) = [thioredoxin]-dithiol + 3'-phosphoadenylyl sulfate
- CysJ, Sulfite reductase alpha subunit (flavoprotein) (COG0369; EC 1.8.1.2): THIVI_RS06810 (WP_014777888.1, 606 aa)
  hydrogen sulfide + 3 NADP(+) + 3 H2O = sulfite + 3 NADPH + 4 H(+)
- CysI, Sulfite reductase beta subunit (hemoprotein) (COG0155; EC 1.8.1.2): THIVI_RS06815 (WP_014777889.1, 560 aa)
  hydrogen sulfide + 3 NADP(+) + 3 H2O = sulfite + 3 NADPH + 4 H(+)
- CysE, Serine acetyltransferase (COG1045; EC 2.3.1.30): THIVI_RS07915 (WP_014778081.1, 243 aa), THIVI_RS15230 (WP_014779433.1, 265 aa)
  L-serine + acetyl-CoA = O-acetyl-L-serine + CoA
- CysK, Cysteine synthase (COG0031; EC 2.5.1.47): THIVI_RS05855 (WP_014777709.1, 294 aa)
  O-acetyl-L-serine + hydrogen sulfide = L-cysteine + acetate
Not found in this genome: CysN (COG2895)

Pathway or system: Cysteine biosynthesis.
